Organism: Canis lupus familiaris

Receptors in cell-cell communication lists:
- ADGRG6: listed by ConnectomeDB2025; inferred from the human pair; PMID 25118328
- DDR1: listed by ConnectomeDB2025; inferred from the human pair; PMID 9659900
- DDR2: listed by ConnectomeDB2025; inferred from the human pair; PMID 9659900
- ITGA2: listed by ConnectomeDB2025; inferred from the human pair; PMID 10381815
- ITGB1: listed by ConnectomeDB2025; inferred from the human pair; PMID 10381815

Ligand: COL4A5
Protein name: Collagen alpha-5(IV) chain